Tetrahydrofolate interconversion in Chitinophaga agrisoli

Class: One-carbon metabolism. Proteins placed by automatic annotation (unreviewed entries).

Member: glycine hydroxymethyltransferase (EC 2.1.2.1). Genes: glyA (F0L74_32555, A0A5B2VMJ7)
  (6R)-5,10-methylene-5,6,7,8-tetrahydrofolate + glycine + H2O = (6S)-5,6,7,8-tetrahydrofolate + L-serine [RHEA:15481]
Member: methylenetetrahydrofolate reductase (NADH) (EC 1.5.1.54); methylenetetrahydrofolate reductase [NAD(P)H] (EC 1.5.1.20). Genes: metF (F0L74_03975, A0A5B2W4E3)
  (6S)-5-methyl-5,6,7,8-tetrahydrofolate + NAD(+) = (6R)-5,10-methylene-5,6,7,8-tetrahydrofolate + NADH + H(+) [RHEA:19821]
Member: methylenetetrahydrofolate dehydrogenase (NADP(+)) (EC 1.5.1.5); methenyltetrahydrofolate cyclohydrolase (EC 3.5.4.9). Genes: folD (F0L74_30695, A0A5B2VQJ9)
  (6R)-5,10-methylene-5,6,7,8-tetrahydrofolate + NADP(+) = (6R)-5,10-methenyltetrahydrofolate + NADPH [RHEA:22812]
  (6R)-5,10-methenyltetrahydrofolate + H2O = (6R)-10-formyltetrahydrofolate + H(+) [RHEA:23700]
